Organism: Acinetobacter dispersus. Proteins placed by automatic annotation (unreviewed entries).

Sub-pathway: glutaryl-CoA from L-lysine
Step 6 of 6: dihydrolipoyllysine-residue succinyltransferase (EC 2.3.1.61). Genes: F904_03585 (N9L0K3)
  N(6)-[(R)-dihydrolipoyl]-L-lysyl-[protein] + succinyl-CoA = N(6)-[(R)-S(8)-succinyldihydrolipoyl]-L-lysyl-[protein] + CoA [RHEA:15213]

Pathway: L-lysine degradation via saccharopine pathway (amino-acid degradation) in Acinetobacter dispersus.
